Organism: Kyrpidia tusciae DSM 2912, genome GCF_000092905.1 (Bacilli); 3 of 5 orthologous groups of one pathway present.

- XapA, Purine nucleoside phosphorylase (COG0005; EC 2.4.2.1): BTUS_RS06600 (WP_013075339.1, 271 aa), BTUS_RS12570 (WP_013076449.1, 281 aa)
  (1) a purine D-ribonucleoside + phosphate = a purine nucleobase + alpha-D-ribose 1-phosphate. (2) a purine 2'-deoxy-D-ribonucleoside + phosphate = a purine nucleobase + 2-deoxy-alpha-D-ribose 1-phosphate
- Apt, Adenine/guanine phosphoribosyltransferases (COG0503; EC 2.4.2.7): BTUS_RS00355 (WP_041303502.1, 273 aa), BTUS_RS05010 (WP_013075023.1, 170 aa)
  AMP + diphosphate = 5-phospho-alpha-D-ribose 1-diphosphate + adenine
- HptA, Hypoxanthine-guanine phosphoribosyltransferase (COG0634; EC 2.4.2.8): BTUS_RS00510 (WP_041304568.1, 185 aa)
  IMP + diphosphate = hypoxanthine + 5-phospho-alpha-D-ribose 1-diphosphate
Not found in this genome: DeoD (COG0813), Hpt1 (COG2236)

Pathway or system: Purine salvage.
